Organism: Sisymbrium irio
Source: PlantRegMap
Method: promoter scan with the factor's binding motif, no further support

Genes with the motif in their promoter (315):
676695858, 676696008, 676696578, 676696958, 676698180, 676699436, 676700192, 676700722, 676702244, 676702510, 676703688, 676703916, 676704494, 676704758, 676705278, 676705356, 676705472, 676705690, 676705944, 676706478, 676706906, 676707420, 676707954, 676707998, 676708196,
676708486, 676708696, 676709264, 676709450, 676709502, 676709516, 676709686, 676710048, 676710068, 676710072, 676710074, 676710300, 676711980, 676712556, 676712682, 676712716, 676712830, 676713198, 676713864, 676713970, 676713972, 676714210, 676714212, 676714222, 676714264,
676715008, 676715172, 676715692, 676715694, 676715812, 676715844, 676716206, 676716244, 676716446, 676716594, 676717226, 676717950, 676718132, 676718170, 676718896, 676719096, 676719154, 676719660, 676719786, 676719994, 676720418, 676720940, 676721142, 676721886, 676723022,
676723078, 676723554, 676723632, 676723832, 676724452, 676724868, 676725026, 676725404, 676725520, 676725702, 676725712, 676726384, 676727010, 676727334, 676728864, 676728866, 676728936, 676729002, 676729080, 676729082, 676730020, 676730054, 676730108, 676730792, 676730896,
676731338, 676731520, 676731900, 676731976, 676732034, 676732170, 676732222, 676732366, 676732500, 676732502, 676732708, 676734258, 676734466, 676735988, 676736258, 676736360, 676736964, 676737006, 676737052, 676737072, 676737850, 676737948, 676738438, 676738764, 676738842,
676738978, 676739848, 676739952, 676740576, 676741826, 676742568, 676742850, 676742870, 676742884, 676742894, 676742922, 676743060, 676743586, 676743718, 676744258, 676744322, 676745074, 676745344, 676745886, 676745908, 676745918, 676745948, 676746002, 676746262, 676746472,
676746938, 676747028, 676747206, 676747246, 676747952, 676748970, 676749504, 676749622, 676750016, 676751452, 676751684, 676751818, 676752114, 676752168, 676752652, 676752752, 676752916, 676752996, 676753892, 676754436, 676754720, 676754742, 676755536, 676756304, 676756962,
676757104, 676757192, 676757310, 676757910, 676758284, 676758642, 676758644, 676758874, 676758886, 676758888, 676758996, 676759040, 676759084, 676759132, 676759176, 676759836, 676759952, 676759986, 676760290, 676760370, 676761200, 676761336, 676761360, 676761614, 676762298,
676762382, 676763284, 676763540, 676764084, 676764712, 676764982, 676765712, 676765844, 676765950, 676765952, 676766474, 676766654, 676766662, 676766738, 676766790, 676767374, 676767504, 676767546, 676767722, 676768096, 676768244, 676768320, 676768404, 676768922, 676769510,
676770008, 676770030, 676770086, 676770092, 676770220, 676770256, 676770500, 676770996, 676770998, 676771028, 676771170, 676771578, 676772534, 676772792, 676773154, 676773444, 676773516, 676773558, 676773560, 676773784, 676773920, 676773930, 676774070, 676774268, 676774600,
676774910, 676775030, 676775972, 676775984, 676776184, 676776374, 676776376, 676776488, 676777062, 676777720, 676777888, 676778120, 676778352, 676779532, 676780082, 676780214, 676780276, 676781106, 676781472, 676781494, 676781556, 676781624, 676781726, 676783272, 676783280,
676783418, 676783758, 676783844, 676784126, 676785048, 676785272, 676785456, 676785746, 676786206, 676786318, 676786968, 676787124, 676788498, 676789580, 676789612, 676789810, 676789852, 676789994, 676790164, 676790460, 676790592, 676790852, 676790992, 676791632, 676791634,
676791776, 676791820, 676791888, 676792550, 676792622, 676792698, 676793074, 676793354, 676793366, 676793742, 676794206, 676794290, 676794302, 676794644, 676794696

Regulon: 676770606 targets
